Pyruvate fermentation to lactate in Ligilactobacillus ceti DSM 22408

Class: Fermentation. Proteins placed by automatic annotation (unreviewed entries).

Sub-pathway: (S)-lactate from pyruvate
Step 1 of 1: L-lactate dehydrogenase (EC 1.1.1.27). Genes: ldh (IV53_GL000164, A0A0R2KIN9)
  (S)-lactate + NAD(+) = pyruvate + NADH + H(+) [RHEA:23444]
